abscisic acid biosynthesis

Organism: Amborella trichopoda
Source: AmborellaCyc enzyme list, placed on PMN pathways by enzyme name (computationally predicted pathway/genome database)

Reaction steps:
1. violaxanthin => trans-neoxanthin (EC 5.3.99.9; RXN1F-155)
   enzyme: neoxanthin synthase, encoded by V1.0_SCAFFOLD00079.51
2. trans-neoxanthin => 9'-cis-neoxanthin (EC 5.2.1; RXN-8074)
   no enzyme is linked to this step in the database
3. 9'-cis-neoxanthin + dioxygen => 2-cis,4-trans-xanthoxin + (3S,5R,6R)-3,5-dihydroxy-6,7-didehydro-5,6-dihydro-12'-apo-β-caroten-12'-al (EC 1.13.11.51; RXN-698)
   enzyme: 9-cis-epoxycarotenoid dioxygenase, encoded by V1.0_SCAFFOLD00056.17, V1.0_SCAFFOLD00056.18, V1.0_SCAFFOLD00056.19, V1.0_SCAFFOLD00056.16, V1.0_SCAFFOLD00092.158, V1.0_SCAFFOLD02449.1, V1.0_SCAFFOLD00011.174, V1.0_SCAFFOLD00011.172, V1.0_SCAFFOLD00039.158
4. 2-cis,4-trans-xanthoxin + NAD+ => (+)-cis-abscisic aldehyde + NADH + H+ (EC 1.1.1.288; 1.1.1.288-RXN)
   enzyme: xanthoxin dehydrogenase, encoded by V1.0_SCAFFOLD00023.59
5. (+)-cis-abscisic aldehyde + H2O + dioxygen => H+ + 2-cis-abscisate + hydrogen peroxide (EC 1.2.3.14; 1.2.3.14-RXN)
   no enzyme is linked to this step in the database

Genes (11): V1.0_SCAFFOLD00079.51, V1.0_SCAFFOLD00056.17, V1.0_SCAFFOLD00056.18, V1.0_SCAFFOLD00056.19, V1.0_SCAFFOLD00056.16, V1.0_SCAFFOLD00092.158, V1.0_SCAFFOLD02449.1, V1.0_SCAFFOLD00011.174, V1.0_SCAFFOLD00011.172, V1.0_SCAFFOLD00039.158, V1.0_SCAFFOLD00023.59

Identifier: PWY-695
Synonyms: ABA synthesis
Pathway class: Abscisic Acid Biosynthesis
Linked pathways: 2-cis-abscisate -> abscisic acid degradation to phaseic acid -> abscisic acid degradation by glucosylation
Expected taxonomic range: Embryophyta
Evidence in the reference record: experimental
References: PMID 15862093, 12692318

Summary (from the reference record of this pathway):
Abscisic acid was initially thought to induce abscission of leaves. Now, however, abscission is known to be regulated by ethylene. Accumulation of ABA during seed development has been associated with maturation of the seed, development of desiccation tolerance and suppression of vivipary. Rapid increases of ABA has also been linked to water stress-induced closure of stomata. (Buchanan et al, Biochemistry and Molecular Biology of Plants).
